A KEGG organism pathway
Organism: Neobacillus oceani (Prokaryotes > Bacteria > Bacilli > Neobacillus)
Projected from a reference pathway through KEGG orthologs, so not all of it need apply to this organism.
Only part of this genome's gene assignments is listed here.

[Reactions]
- UDP-N-acetyl-3-(1-carboxyvinyl)-D-glucosamine => UDP-N-acetylmuramate. UDP-N-acetylmuramate + NAD+ <=> UDP-N-acetyl-3-(1-carboxyvinyl)-D-glucosamine + NADH + H+ (R03191, EC 1.3.1.98). Catalysed by UDP-N-acetylmuramate dehydrogenase: murB (V1499_08945).
- UDP-N-acetylmuramoyl-L-alanine => UDP-N-acetylmuramoyl-L-alanyl-D-glutamate. ATP + UDP-N-acetylmuramoyl-L-alanine + D-Glutamate <=> ADP + Orthophosphate + UDP-N-acetylmuramoyl-L-alanyl-D-glutamate (R02783, EC 6.3.2.9). Catalysed by UDP-N-acetylmuramoylalanine--D-glutamate ligase: murD (V1499_08935).
- UDPMurNAc(oyl-L-Ala-D-gamma-Glu-L-Lys-D-Ala-D-Ala) + di-trans,poly-cis-Undecaprenyl phosphate => MurAc(oyl-L-Ala-D-gamma-Glu-L-Lys-D-Ala-D-Ala)-diphospho-undecaprenol. UDPMurNAc(oyl-L-Ala-D-gamma-Glu-L-Lys-D-Ala-D-Ala) + di-trans,poly-cis-Undecaprenyl phosphate <=> UMP + MurAc(oyl-L-Ala-D-gamma-Glu-L-Lys-D-Ala-D-Ala)-diphospho-undecaprenol (R05629, EC 2.7.8.13). Catalysed by phospho-N-acetylmuramoyl-pentapeptide-transferase: mraY (V1499_08930).
- MurAc(oyl-L-Ala-D-gamma-Glu-L-Lys-D-Ala-D-Ala)-diphospho-undecaprenol => Undecaprenyl-diphospho-N-acetylmuramoyl-(N-acetylglucosamine)-L-alanyl-gamma-D-glutamyl-L-lysyl-D-alanyl-D-alanine. MurAc(oyl-L-Ala-D-gamma-Glu-L-Lys-D-Ala-D-Ala)-diphospho-undecaprenol + UDP-N-acetyl-alpha-D-glucosamine <=> Undecaprenyl-diphospho-N-acetylmuramoyl-(N-acetylglucosamine)-L-alanyl-gamma-D-glutamyl-L-lysyl-D-alanyl-D-alanine + UDP (R05662, EC 2.4.1.227). Catalysed by UDP-N-acetylglucosamine--N-acetylmuramyl-(pentapeptide) pyrophosphoryl-undecaprenol N-acetylglucosamine transferase: V1499_10860.
- UDP-N-acetylmuramoyl-L-alanyl-D-glutamyl-6-carboxy-L-lysyl-D-alanyl-D-alanine + di-trans,poly-cis-Undecaprenyl phosphate => Undecaprenyl-diphospho-N-acetylmuramoyl-L-alanyl-D-glutamyl-meso-2,6-diaminopimeloyl-D-alanyl-D-alanine. UDP-N-acetylmuramoyl-L-alanyl-D-glutamyl-6-carboxy-L-lysyl-D-alanyl-D-alanine + di-trans,poly-cis-Undecaprenyl phosphate <=> UMP + Undecaprenyl-diphospho-N-acetylmuramoyl-L-alanyl-D-glutamyl-meso-2,6-diaminopimeloyl-D-alanyl-D-alanine (R05630, EC 2.7.8.13). Catalysed by phospho-N-acetylmuramoyl-pentapeptide-transferase: mraY.
- Undecaprenyl-diphospho-N-acetylmuramoyl-L-alanyl-D-glutamyl-meso-2,6-diaminopimeloyl-D-alanyl-D-alanine => Undecaprenyl-diphospho-N-acetylmuramoyl-(N-acetylglucosamine)-L-alanyl-D-glutamyl-meso-2,6-diaminopimeloyl-D-alanyl-D-alanine. Undecaprenyl-diphospho-N-acetylmuramoyl-L-alanyl-D-glutamyl-meso-2,6-diaminopimeloyl-D-alanyl-D-alanine + UDP-N-acetyl-alpha-D-glucosamine <=> Undecaprenyl-diphospho-N-acetylmuramoyl-(N-acetylglucosamine)-L-alanyl-D-glutamyl-meso-2,6-diaminopimeloyl-D-alanyl-D-alanine + UDP (R05032, EC 2.4.1.227). Catalysed by UDP-N-acetylglucosamine--N-acetylmuramyl-(pentapeptide) pyrophosphoryl-undecaprenol N-acetylglucosamine transferase: V1499_10860.
- UDP-N-acetyl-3-(1-carboxyvinyl)-D-glucosamine => UDP-N-acetylmuramate. UDP-N-acetylmuramate + NADP+ <=> UDP-N-acetyl-3-(1-carboxyvinyl)-D-glucosamine + NADPH + H+ (R03192, EC 1.3.1.98). Catalysed by UDP-N-acetylmuramate dehydrogenase: murB.

[Other genes on the map]
- V1499_08695: peptidoglycan glycosyltransferase [K03588; EC 2.4.99.28]
- spoVE (V1499_08940): peptidoglycan glycosyltransferase [K03588; EC 2.4.99.28]

Name of this pathway: Peptidoglycan biosynthesis - Neobacillus oceani
KEGG pathway noce00550
Class: Metabolism > Glycan biosynthesis and metabolism
